# Protein biosynthesis > ribosome biogenesis > rRNA biosynthesis > post-transcriptional rRNA modification > methylation > C/D small nucleolar ribonucleoprotein (snoRNP) rRNA methylation complex

Organism: Fragaria vesca
Source: MapMan bin assignment (PLAZA 5.0)

Protein biosynthesis > ribosome biogenesis > rRNA biosynthesis > post-transcriptional rRNA modification > methylation > C/D small nucleolar ribonucleoprotein (snoRNP) rRNA methylation complex > methyltransferase component Nop1/fibrillarin (1):
- FvH4_7g30020

Protein biosynthesis > ribosome biogenesis > rRNA biosynthesis > post-transcriptional rRNA modification > methylation > C/D small nucleolar ribonucleoprotein (snoRNP) rRNA methylation complex > snoRNP scaffold component Nop56 (1):
- FvH4_5g07871

Protein biosynthesis > ribosome biogenesis > rRNA biosynthesis > post-transcriptional rRNA modification > methylation > C/D small nucleolar ribonucleoprotein (snoRNP) rRNA methylation complex > snoRNP scaffold component Nop58 (1):
FvH4_6g04090

Protein biosynthesis > ribosome biogenesis > rRNA biosynthesis > post-transcriptional rRNA modification > methylation > C/D small nucleolar ribonucleoprotein (snoRNP) rRNA methylation complex > component Snu13 (1):
FvH4_1g03460

Protein biosynthesis > ribosome biogenesis > rRNA biosynthesis > post-transcriptional rRNA modification > methylation > C/D small nucleolar ribonucleoprotein (snoRNP) rRNA methylation complex > auxiliary assembly component NUFIP (1):
- FvH4_1g30390

Identifier: 17.1.1.2.1.5
Parent bin: Protein biosynthesis > ribosome biogenesis > rRNA biosynthesis > post-transcriptional rRNA modification > methylation
Child terms with annotated genes: Protein biosynthesis > ribosome biogenesis > rRNA biosynthesis > post-transcriptional rRNA modification > methylation > C/D small nucleolar ribonucleoprotein (snoRNP) rRNA methylation complex > methyltransferase component Nop1/fibrillarin (1); Protein biosynthesis > ribosome biogenesis > rRNA biosynthesis > post-transcriptional rRNA modification > methylation > C/D small nucleolar ribonucleoprotein (snoRNP) rRNA methylation complex > snoRNP scaffold component Nop56 (1); Protein biosynthesis > ribosome biogenesis > rRNA biosynthesis > post-transcriptional rRNA modification > methylation > C/D small nucleolar ribonucleoprotein (snoRNP) rRNA methylation complex > snoRNP scaffold component Nop58 (1); Protein biosynthesis > ribosome biogenesis > rRNA biosynthesis > post-transcriptional rRNA modification > methylation > C/D small nucleolar ribonucleoprotein (snoRNP) rRNA methylation complex > component Snu13 (1); Protein biosynthesis > ribosome biogenesis > rRNA biosynthesis > post-transcriptional rRNA modification > methylation > C/D small nucleolar ribonucleoprotein (snoRNP) rRNA methylation complex > auxiliary assembly component NUFIP (1)
